One carbon pool by folate - Flagellimonas rhodophyticola
KEGG pathway frh00670
Organism: Flagellimonas rhodophyticola (Prokaryotes > Bacteria > Bacteroidota > Flagellimonas)
Derived from the reference map by orthology, which does not show that the pathway is active here.
Only part of this genome's gene assignments is listed here.
Class: Metabolism > Metabolism of cofactors and vitamins

Methionine degradation (module M00035, partly present)
Step 1: L-Methionine => S-Adenosyl-L-methionine. Orthophosphate + Diphosphate + S-Adenosyl-L-methionine <=> ATP + L-Methionine + H2O (R00177, EC 2.5.1.6). Catalysed by S-adenosylmethionine synthetase: metK (ACOKFG_07030).
Step 2: S-Adenosyl-L-methionine => S-Adenosyl-L-homocysteine. Reaction R04858.
Step 3: S-Adenosyl-L-homocysteine => L-Homocysteine. S-Adenosyl-L-homocysteine + H2O <=> Adenosine + L-Homocysteine (R00192, EC 3.13.2.1). Catalysed by adenosylhomocysteinase: ahcY (ACOKFG_02935).
Step 4: L-Serine + L-Homocysteine => L-Cystathionine. Reaction R01290.

Further reactions
  Tetrahydrofolate <=> 5,10-Methylenetetrahydrofolate. [Protein]-S8-aminomethyldihydrolipoyllysine + Tetrahydrofolate <=> Dihydrolipoylprotein + 5,10-Methylenetetrahydrofolate + Ammonia (R04125, EC 2.1.2.10). Catalysed by glycine cleavage system T protein (aminomethyltransferase): gcvT (ACOKFG_09320).
  5,10-Methenyltetrahydrofolate => Folinic acid. Folinic acid <=> 5,10-Methenyltetrahydrofolate + H2O (R02300, EC 2.1.2.10). Catalysed by glycine cleavage system T protein (aminomethyltransferase): gcvT.
  10-Formyltetrahydrofolate => Tetrahydrofolate. 10-Formyltetrahydrofolate + H2O <=> Formate + Tetrahydrofolate (R00944, EC 3.5.1.10). Catalysed by formyltetrahydrofolate deformylase: purU (ACOKFG_14865).
  10-Formyltetrahydrofolate <=> Tetrahydrofolate. 10-Formyltetrahydrofolate + 1-(5'-Phosphoribosyl)-5-amino-4-imidazolecarboxamide <=> Tetrahydrofolate + 1-(5'-Phosphoribosyl)-5-formamido-4-imidazolecarboxamide (R04560, EC 2.1.2.3). Catalysed by phosphoribosylaminoimidazolecarboxamide formyltransferase / IMP cyclohydrolase: purH (ACOKFG_00635).

Other genes on the map
  lpdA (ACOKFG_09045): dihydrolipoyl dehydrogenase [K00382; EC 1.8.1.4]
  lpdA (ACOKFG_12590): dihydrolipoyl dehydrogenase [K00382; EC 1.8.1.4]
